Organism: Liquorilactobacillus cacaonum DSM 21116. Proteins placed by automatic annotation (unreviewed entries).

Sub-pathway: CoA from (R)-pantothenate
Step 1 of 5: pantothenate kinase (EC 2.7.1.33). Genes: coaA (FC80_GL001781, A0A0R2CEL0)
  (R)-pantothenate + ATP = (R)-4'-phosphopantothenate + ADP + H(+) [RHEA:16373]
Step 3 of 5: phosphopantothenoylcysteine decarboxylase (EC 4.1.1.36); phosphopantothenate--cysteine ligase (CTP) (EC 6.3.2.5). Genes: coaBC (FC80_GL000680, A0A0R2CHU3)
  N-[(R)-4-phosphopantothenoyl]-L-cysteine + H(+) = (R)-4'-phosphopantetheine + CO2 [RHEA:16793]
  (R)-4'-phosphopantothenate + L-cysteine + CTP = N-[(R)-4-phosphopantothenoyl]-L-cysteine + CMP + diphosphate + H(+) [RHEA:19397]
Step 4 of 5: pantetheine-phosphate adenylyltransferase (EC 2.7.7.3). Genes: coaD (FC80_GL000751, A0A0R2CH02)
  (R)-4'-phosphopantetheine + ATP + H(+) = 3'-dephospho-CoA + diphosphate [RHEA:19801]
Step 5 of 5: dephospho-CoA kinase (EC 2.7.1.24). Genes: coaE (FC80_GL000601, A0A0R2CKX1)
  3'-dephospho-CoA + ATP = ADP + CoA + H(+) [RHEA:18245]

Pathway: coenzyme A biosynthesis (cofactor biosynthesis) in Liquorilactobacillus cacaonum DSM 21116.
